A KEGG organism pathway
Organism: Rathayibacter iranicus (Prokaryotes > Bacteria > Actinomycetota > Rathayibacter)
Derived from the reference map by orthology, which does not show that the pathway is active here.

Reactions:
  Decaprenol phosphate + UDP-N-acetyl-D-glucosamine => GlcNAc-pyrophosphoryldecaprenol. UDP-N-acetyl-D-glucosamine + Decaprenol phosphate <=> UMP + GlcNAc-pyrophosphoryldecaprenol (R12075, EC 2.7.8.35). Catalysed by UDP-GlcNAc:undecaprenyl-phosphate/decaprenyl-phosphate GlcNAc-1-phosphate transferase: C7V51_06775.
  GlcNAc-pyrophosphoryldecaprenol + dTDP-L-rhamnose => Rhamnosyl-N-acetyl-glucosaminyl-decaprenyl diphosphate. dTDP-L-rhamnose + GlcNAc-pyrophosphoryldecaprenol <=> dTDP + Rhamnosyl-N-acetyl-glucosaminyl-decaprenyl diphosphate (R12077, EC 2.4.1.289). Catalysed by N-acetylglucosaminyl-diphospho-decaprenol L-rhamnosyltransferase: C7V51_07865.

Name of this pathway: Arabinogalactan biosynthesis - Mycobacterium - Rathayibacter iranicus
KEGG pathway ria00572
Class: Metabolism > Glycan biosynthesis and metabolism

Just like lipoarabinomannan (map00571), arabinogalactan (AG) is a major heteropolysaccharide found on the mycobacterium cell wall. AG consists of a linear galactan chain of galactofuranosyl (Galf) residues covalently connected to peptidoglycan (PG), with branches of three similar arabinan chains comprising arabinofuranosyl (Araf) residues. The non-reducing ends of arabinans are often covalently attached to the long fatty acids of mycolic acids. Thus, the covalently linked network of PG and mycolylated AG, termed the mycolyl-arabinogalactan-peptidoglycan (mAGP) complex, forms an exceptionally robust cell wall and provides a permeability barrier to antibiotics.
